Organism: Microvirga lotononidis. Proteins placed by automatic annotation (unreviewed entries).

Sub-pathway: 4-methyl-5-(2-phosphoethyl)-thiazole from 5-(2-hydroxyethyl)-4-methylthiazole
Step 1 of 1: hydroxyethylthiazole kinase (EC 2.7.1.50). Genes: MicloDRAFT_00004460 (I4Z3X7)
  5-(2-hydroxyethyl)-4-methylthiazole + ATP = 4-methyl-5-(2-phosphooxyethyl)-thiazole + ADP + H(+) [RHEA:24212]

Sub-pathway: thiamine phosphate from 4-amino-2-methyl-5-diphosphomethylpyrimidine and 4-methyl-5-(2-phosphoethyl)-thiazole
Step 1 of 1: thiamine phosphate synthase (EC 2.5.1.3). Genes: MicloDRAFT_00004530 (I4Z3Y2)
  2-(2-carboxy-4-methylthiazol-5-yl)ethyl phosphate + 4-amino-2-methyl-5-(diphosphooxymethyl)pyrimidine + 2 H(+) = thiamine phosphate + CO2 + diphosphate [RHEA:47848]
  2-[(2R,5Z)-2-carboxy-4-methylthiazol-5(2H)-ylidene]ethyl phosphate + 4-amino-2-methyl-5-(diphosphooxymethyl)pyrimidine + 2 H(+) = thiamine phosphate + CO2 + diphosphate [RHEA:47844]
  4-methyl-5-(2-phosphooxyethyl)-thiazole + 4-amino-2-methyl-5-(diphosphooxymethyl)pyrimidine + H(+) = thiamine phosphate + diphosphate [RHEA:22328]

Sub-pathway: thiamine diphosphate from thiamine phosphate
Step 1 of 1: thiamine-phosphate kinase (EC 2.7.4.16). Genes: thiL (MicloDRAFT_00021200, I4Z097)
  thiamine phosphate + ATP = thiamine diphosphate + ADP [RHEA:15913]

Not placed at a step:
Member: phosphomethylpyrimidine synthase (EC 4.1.99.17). Genes: thiC (MicloDRAFT_00004490, I4Z3X8)
  5-amino-1-(5-phospho-beta-D-ribosyl)imidazole + S-adenosyl-L-methionine = 4-amino-2-methyl-5-(phosphooxymethyl)pyrimidine + CO + 5'-deoxyadenosine + formate + L-methionine + 3 H(+) [RHEA:24840]
Member: thiazole synthase (EC 2.8.1.10). Genes: thiG (MicloDRAFT_00004520, I4Z3Y1)
  [ThiS sulfur-carrier protein]-C-terminal-Gly-aminoethanethioate + 2-iminoacetate + 1-deoxy-D-xylulose 5-phosphate = [ThiS sulfur-carrier protein]-C-terminal Gly-Gly + 2-[(2R,5Z)-2-carboxy-4-methylthiazol-5(2H)-ylidene]ethyl phosphate + 2 H2O + H(+) [RHEA:26297]
Other members. Genes: MicloDRAFT_00004450 (I4Z3X6), MicloDRAFT_00004500 (I4Z3X9)

Pathway: thiamine diphosphate biosynthesis (cofactor biosynthesis) in Microvirga lotononidis.
